AMP biosynthesis via salvage pathway in Taibaiella chishuiensis

Class: Purine metabolism. Proteins placed by automatic annotation (unreviewed entries).

Sub-pathway: AMP from ADP
Step 1 of 1: adenylate kinase (EC 2.7.4.3). Genes: adk (B0I18_101633, A0A2P8DBD4)
  AMP + ATP = 2 ADP [RHEA:12973]
